Medtr3g072610 targets (part 1 of 2)
Medicago truncatula, PlantRegMap

Method: promoter scan with the factor's binding motif, no further support

Genes with the motif in their promoter (2625):
Medtr4g129200, Medtr3g092110, Medtr8g088220, Medtr3g010405, Medtr2g046980, Medtr3g095940, Medtr8g022750, Medtr3g081050, Medtr2g029250, Medtr4g092570, Medtr5g004970, Medtr3g095630, Medtr7g080270, Medtr6g005760, Medtr2g093240, Medtr4g014550, Medtr1g117040, Medtr1g043775, Medtr1g102590, Medtr8g090135, Medtr4g017810, Medtr6g033940, Medtr8g011120, Medtr1g064190, Medtr4g028840,
Medtr2g023600, Medtr5g078460, Medtr3g055370, Medtr3g100400, Medtr3g075190, Medtr7g013730, Medtr1g016460, Medtr4g088840, Medtr4g104860, Medtr4g079330, Medtr3g105890, Medtr4g106410, Medtr5g078100, Medtr7g073580, Medtr7g063160, Medtr4g019720, Medtr2g026390, Medtr0018s0300, Medtr3g103230, Medtr2g055010, Medtr3g112340, Medtr7g108400, Medtr6g079440, Medtr6g043210, Medtr5g079560,
Medtr1g082830, Medtr7g022370, Medtr7g095010, Medtr7g114210, Medtr8g083290, Medtr5g098330, Medtr7g092310, Medtr1g055165, Medtr1g016335, Medtr6g069850, Medtr4g066320, Medtr0133s0020, Medtr6g087590, Medtr3g109928, Medtr5g096070, Medtr5g035500, Medtr2g040160, Medtr5g048600, Medtr4g062130, Medtr0009s0050, Medtr8g089665, Medtr1g083510, Medtr3g479520, Medtr3g452410, Medtr2g089955,
Medtr4g057960, Medtr8g046295, Medtr5g036093, Medtr4g074870, Medtr4g061800, Medtr1g028590, Medtr2g012600, Medtr5g098160, Medtr1g073340, Medtr5g039660, Medtr7g033060, Medtr7g011840, Medtr0014s0010, Medtr7g116800, Medtr4g035550, Medtr5g037200, Medtr4g060570, Medtr1g090280, Medtr3g103510, Medtr2g079710, Medtr6g053140, Medtr5g057335, Medtr3g114210, Medtr7g081705, Medtr0378s0020,
Medtr5g097370, Medtr8g072400, Medtr2g105080, Medtr2g090885, Medtr1g053025, Medtr5g014000, Medtr3g464580, Medtr7g045120, Medtr7g070370, Medtr8g027210, Medtr7g451000, Medtr0339s0020, Medtr2g084530, Medtr5g053935, Medtr3g083470, Medtr5g068830, Medtr7g078550, Medtr4g459350, Medtr6g051965, Medtr4g101870, Medtr3g016290, Medtr7g069535, Medtr6g092533, Medtr7g061060, Medtr8g088200,
Medtr4g123955, Medtr0812s0020, Medtr8g023030, Medtr4g086165, Medtr8g096550, Medtr8g028550, Medtr2g461870, Medtr7g021620, Medtr6g090490, Medtr7g033400, Medtr3g111105, Medtr1065s0010, Medtr3g030250, Medtr7g102900, Medtr7g083200, Medtr1g025235, Medtr1g102450, Medtr4g014680, Medtr5g013970, Medtr1g107510, Medtr4g133385, Medtr1g069915, Medtr2g100200, Medtr7g090450, Medtr8g089925,
Medtr1g090817, Medtr3g044870, Medtr5g093860, Medtr3g013570, Medtr3g107740, Medtr3g065100, Medtr3g099165, Medtr1g062480, Medtr5g078835, Medtr7g053103, Medtr7g116940, Medtr1g106035, Medtr0061s0110, Medtr5g011170, Medtr7g116680, Medtr0666s0020, Medtr7g117095, Medtr1198s0010, Medtr1761s0010, Medtr6g024205, Medtr7g087980, Medtr3g055155, Medtr4g008430, Medtr5g007090, Medtr5g021560,
Medtr1232s0010, Medtr3g077000, Medtr3g435050, Medtr6g043790, Medtr0969s0030, Medtr5g093750, Medtr2g081960, Medtr8g028410, Medtr3g018920, Medtr3g437400, Medtr0128s0010, Medtr7g094310, Medtr1196s0010, Medtr5g026390, Medtr7g066810, Medtr8g064830, Medtr7g109250, Medtr3g115220, Medtr1g018970, Medtr5g019900, Medtr1g076370, Medtr5g047910, Medtr6g037260, Medtr1g073630, Medtr5g049650,
Medtr5g014080, Medtr2g090295, Medtr2g098170, Medtr5g097890, Medtr3g111990, Medtr4g036525, Medtr7g067030, Medtr2g007880, Medtr0714s0010, Medtr5g034280, Medtr1g039020, Medtr7g017780, Medtr2g009130, Medtr5g093930, Medtr6g023085, Medtr4g087490, Medtr2g103560, Medtr3g084750, Medtr6g045760, Medtr5g090030, Medtr4g132367, Medtr4g020870, Medtr6g053240, Medtr5g080710, Medtr0069s0040,
Medtr4g058940, Medtr1g059560, Medtr1g080150, Medtr2g104300, Medtr5g459350, Medtr3g117530, Medtr2g038645, Medtr5g010470, Medtr1548s0010, Medtr4g065063, Medtr5g074690, Medtr3g010283, Medtr4g071143, Medtr0015s0020, Medtr8g072380, Medtr1g052410, Medtr6g488290, Medtr6g464840, Medtr7g451470, Medtr1g106780, Medtr6g008840, Medtr5g009920, Medtr3g110750, Medtr6g007630, Medtr2g007710,
Medtr2g040260, Medtr8g072810, Medtr7g045010, Medtr0018s0090, Medtr1676s0010, Medtr5g020840, Medtr8g102530, Medtr4g059800, Medtr8g445730, Medtr2g089320, Medtr2g026395, Medtr1g087470, Medtr4g075110, Medtr4g108350, Medtr1g041495, Medtr1g116590, Medtr4g075380, Medtr5g058150, Medtr7g077910, Medtr0134s0080, Medtr4g009630, Medtr7g106240, Medtr7g024290, Medtr0733s0010, Medtr3g093470,
Medtr8g009700, Medtr4g124040, Medtr7g094280, Medtr8g011110, Medtr1g067380, Medtr1g106910, Medtr1g106565, Medtr3g037750, Medtr1055s0010, Medtr4g011550, Medtr1g034450, Medtr2g011320, Medtr4g086730, Medtr5g099020, Medtr1g054605, Medtr3g026910, Medtr4g046703, Medtr6g053260, Medtr8g009990, Medtr1g022385, Medtr1012s0010, Medtr8g469430, Medtr2g037880, Medtr1g108530, Medtr2g081430,
Medtr2g088730, Medtr7g015050, Medtr4g087935, Medtr7g084230, Medtr7g007030, Medtr5g046650, Medtr2g029125, Medtr5g006975, Medtr4g008840, Medtr5g059563, Medtr1307s0010, Medtr3g078860, Medtr1g051235, Medtr6g042230, Medtr0644s0020, Medtr5g075190, Medtr4g118630, Medtr5g081850, Medtr4g121550, Medtr1g043790, Medtr6g090180, Medtr3g088820, Medtr4g118470, Medtr4g122690, Medtr7g097140,
Medtr1g054655, Medtr4g101170, Medtr0246s0020, Medtr8g442260, Medtr6g079530, Medtr4g071330, Medtr1g102770, Medtr2g066325, Medtr4g010120, Medtr3g108490, Medtr5g092860, Medtr5g030490, Medtr1g018685, Medtr1g116970, Medtr8g073150, Medtr8g019330, Medtr5g017140, Medtr2g012860, Medtr5g013810, Medtr5g022110, Medtr1g068935, Medtr2g437230, Medtr5g074680, Medtr3g040410, Medtr1g105160,
Medtr3g054110, Medtr7g056453, Medtr3g096160, Medtr5g088220, Medtr7g023120, Medtr7g100150, Medtr0663s0030, Medtr3g093790, Medtr6g016360, Medtr2g089745, Medtr8g023490, Medtr1g112610, Medtr1g017290, Medtr1g105940, Medtr7g024750, Medtr5g053460, Medtr4g127780, Medtr4g107900, Medtr7g103020, Medtr1g090887, Medtr3g091950, Medtr4g093740, Medtr2g061370, Medtr3g099160, Medtr7g012870,
Medtr5g085370, Medtr6g088675, Medtr4g116273, Medtr0057s0170, Medtr7g115220, Medtr8g087680, Medtr0019s0150, Medtr7g022690, Medtr2g090355, Medtr4g115020, Medtr3g452140, Medtr8g023860, Medtr7g056280, Medtr1g050690, Medtr2g013430, Medtr5g021060, Medtr3g463560, Medtr3g110710, Medtr7g115180, Medtr1g031410, Medtr8g099515, Medtr4g102105, Medtr8g063810, Medtr2g086025, Medtr3g070810,
Medtr7g116180, Medtr4g073510, Medtr5g007705, Medtr1035s0010, Medtr0992s0010, Medtr4g030830, Medtr5g030640, Medtr4g008490, Medtr4g101930, Medtr7g117700, Medtr0578s0020, Medtr6g084160, Medtr7g016980, Medtr6g078430, Medtr5g079860, Medtr4g033475, Medtr2g006120, Medtr5g084550, Medtr1g023550, Medtr7g033825, Medtr3g085020, Medtr0036s0240, Medtr4g112440, Medtr8g015830, Medtr4g121510,
Medtr7g058670, Medtr4g104800, Medtr4g023610, Medtr5g017515, Medtr3g116450, Medtr4g112080, Medtr2g090660, Medtr4g055060, Medtr6g043810, Medtr5g095960, Medtr4g069720, Medtr4g057605, Medtr3g053790, Medtr1857s0010, Medtr1g069310, Medtr1g012860, Medtr4g019300, Medtr1277s0010, Medtr8g069253, Medtr7g074450, Medtr1g058550, Medtr4g112620, Medtr4g049410, Medtr4g013305, Medtr8g016210,
Medtr1g087910, Medtr8g037760, Medtr5g015780, Medtr1g100335, Medtr8g028090, Medtr7g009060, Medtr5g035210, Medtr1g114490, Medtr4g027920, Medtr2157s0010, Medtr6g048860, Medtr5g056640, Medtr3g064880, Medtr0016s0040, Medtr2g039683, Medtr6g013250, Medtr4g028540, Medtr4g109280, Medtr1g007385, Medtr8g064910, Medtr6g065425, Medtr1g069470, Medtr1g069660, Medtr7g034615, Medtr2g078870,
Medtr2g081190, Medtr5g059475, Medtr1g096410, Medtr3g058460, Medtr8g011380, Medtr4g122750, Medtr4g076180, Medtr4g007220, Medtr0337s0020, Medtr1g033810, Medtr1g085630, Medtr4g120900, Medtr3g019030, Medtr3g467670, Medtr2g079360, Medtr7g104390, Medtr2g101480, Medtr1489s0010, Medtr6g092520, Medtr7g077990, Medtr1g072740, Medtr2g048855, Medtr5g018010, Medtr3g065980, Medtr1g015890,
Medtr2g029790, Medtr4g015540, Medtr1g066690, Medtr8g077517, Medtr6g004740, Medtr6g024405, Medtr3g029990, Medtr3g109330, Medtr1g031400, Medtr8g432390, Medtr4g054230, Medtr4g123587, Medtr1g032250, Medtr2g043940, Medtr4g070240, Medtr5g027110, Medtr6g033100, Medtr4g058715, Medtr5g043750, Medtr5g045510, Medtr8g063215, Medtr1g022345, Medtr0240s0040, Medtr4g073530, Medtr0053s0020,
Medtr1g095630, Medtr5g430490, Medtr7g018880, Medtr6g059320, Medtr3g014380, Medtr1g090380, Medtr4g069410, Medtr7g004990, Medtr7g078993, Medtr4g069850, Medtr3g097490, Medtr8g102270, Medtr4g115460, Medtr7g094010, Medtr8g091995, Medtr7g032910, Medtr5g079315, Medtr4g070200, Medtr5g033300, Medtr7g050295, Medtr4g046877, Medtr0271s0060, Medtr3g045190, Medtr2g075790, Medtr2g091005,
Medtr7g444820, Medtr3g005050, Medtr4g095065, Medtr1586s0010, Medtr4g117610, Medtr6g064980, Medtr8g466670, Medtr6g087290, Medtr4g046817, Medtr3g062250, Medtr3g102420, Medtr1503s0010, Medtr6g033340, Medtr7g012950, Medtr6g024090, Medtr8g104280, Medtr5g013660, Medtr4g119510, Medtr2g023880, Medtr2g104630, Medtr4g070930, Medtr4g092770, Medtr4g024660, Medtr7g100345, Medtr8g040130,
Medtr4g088620, Medtr5g029090, Medtr3g009290, Medtr1218s0010, Medtr4g066080, Medtr1g079900, Medtr5g034100, Medtr2g022680, Medtr8g079790, Medtr0792s0030, Medtr5g037180, Medtr4g022610, Medtr0921s0010, Medtr7g027120, Medtr8g020580, Medtr4g036785, Medtr2g437490, Medtr4g134260, Medtr5g059810, Medtr1g038920, Medtr8g036030, Medtr1g026680, Medtr3g009980, Medtr6g041950, Medtr1096s0010,
Medtr5g039750, Medtr7g055950, Medtr6g452600, Medtr2g030410, Medtr7g031550, Medtr5g095830, Medtr2g461720, Medtr2g014460, Medtr8g104110, Medtr3g072140, Medtr2g012533, Medtr1g059880, Medtr1g114330, Medtr5g041220, Medtr7g100420, Medtr5g099380, Medtr3g007790, Medtr7g100970, Medtr1g110710, Medtr7g033170, Medtr1g075080, Medtr0608s0020, Medtr8g098260, Medtr3g037580, Medtr2g079340,
Medtr1g050855, Medtr7g021970, Medtr1g088760, Medtr3g071010, Medtr2g078970, Medtr4g057200, Medtr1g068950, Medtr6g045577, Medtr1614s0010, Medtr2g093547, Medtr4g033230, Medtr2g033190, Medtr0262s0030, Medtr6g080710, Medtr3g106115, Medtr7g111950, Medtr7g009810, Medtr7g116725, Medtr3g045650, Medtr1g063210, Medtr5g078270, Medtr2048s0010, Medtr4g122260, Medtr3g006590, Medtr3g101440,
Medtr1g054555, Medtr4g039330, Medtr2g038310, Medtr2g019930, Medtr4g033295, Medtr6g444950, Medtr7g021060, Medtr1077s0010, Medtr8g102050, Medtr8g096660, Medtr4g050100, Medtr1155s0010, Medtr2g054920, Medtr1545s0020, Medtr8g077610, Medtr4g055500, Medtr4g084520, Medtr8g073545, Medtr1g069410, Medtr7g058710, Medtr3g007430, Medtr8g096740, Medtr0040s0150, Medtr4g129670, Medtr6g453030,
Medtr1g031105, Medtr4g101925, Medtr7g075545, Medtr2g438830, Medtr2g010720, Medtr4g028750, Medtr3g064980, Medtr4g024870, Medtr8g106190, Medtr3g099780, Medtr5g099230, Medtr5g075360, Medtr0123s0030, Medtr3g006480, Medtr3g086200, Medtr3g032560, Medtr7g088250, Medtr7g007370, Medtr6g045613, Medtr2g105830, Medtr1346s0010, Medtr3g448430, Medtr0246s0040, Medtr3g104550, Medtr2g031730,
Medtr8g073720, Medtr4g485560, Medtr1g069750, Medtr5g010090, Medtr7g094120, Medtr8g014677, Medtr2g060555, Medtr2g025250, Medtr3g074250, Medtr1g106570, Medtr7g057270, Medtr3g074150, Medtr1g051645, Medtr7g108675, Medtr1g029760, Medtr2g083810, Medtr1g014080, Medtr3g067565, Medtr1g106885, Medtr5g066590, Medtr5g018260, Medtr6g007970, Medtr0776s0010, Medtr4g053880, Medtr1g061520,
Medtr8g091400, Medtr7g023910, Medtr8g018890, Medtr8g088440, Medtr6g033600, Medtr5g079980, Medtr0008s0430, Medtr0082s0140, Medtr1g110770, Medtr4g120350, Medtr5g095780, Medtr5g034210, Medtr1g093100, Medtr4g011310, Medtr4g043750, Medtr1g112750, Medtr4g056410, Medtr4g123670, Medtr2g006210, Medtr3g067725, Medtr3g013805, Medtr6g013690, Medtr0393s0040, Medtr2g084160, Medtr2g093430,
Medtr7g021580, Medtr7g075580, Medtr4g066100, Medtr1g100673, Medtr6g086320, Medtr2g069463, Medtr1g088875, Medtr5g012860, Medtr1641s0010, Medtr0197s0030, Medtr4g046663, Medtr1498s0010, Medtr7g093610, Medtr1g061330, Medtr1579s0020, Medtr1g051360, Medtr3g113680, Medtr4g086230, Medtr6g025090, Medtr1g116010, Medtr8g013920, Medtr4g085550, Medtr1g022330, Medtr5g079240, Medtr6g060860,
Medtr8g076920, Medtr5g078400, Medtr5g074380, Medtr6g078070, Medtr2129s0010, Medtr2g047110, Medtr2g018660, Medtr1690s0010, Medtr1g034350, Medtr7g034310, Medtr6g471720, Medtr4g126070, Medtr2g007620, Medtr4g083630, Medtr0372s0030, Medtr0558s0020, Medtr6g083080, Medtr1g109240, Medtr8g103227, Medtr1g070100, Medtr8g046260, Medtr7g407080, Medtr1909s0010, Medtr3g052068, Medtr8g011570,
Medtr8g083210, Medtr5g072735, Medtr4g032510, Medtr4g066310, Medtr8g080210, Medtr5g025710, Medtr5g049880, Medtr5g021170, Medtr1g057730, Medtr2g043560, Medtr5g082610, Medtr5g009540, Medtr5g090345, Medtr7g108340, Medtr1g029340, Medtr7g014410, Medtr0980s0010, Medtr7g050460, Medtr5g006900, Medtr8g088140, Medtr1g105640, Medtr3g022785, Medtr4g020470, Medtr4g061700, Medtr2g040350,
Medtr8g101540, Medtr7g007830, Medtr1g073530, Medtr8g035780, Medtr1g058980, Medtr8g057130, Medtr3g040540, Medtr1g033430, Medtr1189s0020, Medtr7g066730, Medtr2g084345, Medtr4g010900, Medtr1g069070, Medtr1563s0010, Medtr3g101450, Medtr7g106210, Medtr7g052340, Medtr1g044480, Medtr2g029945, Medtr3g117330, Medtr3g065690, Medtr4g106460, Medtr4g031780, Medtr7g080250, Medtr5g053930,
Medtr1g009980, Medtr6g478100, Medtr7g056097, Medtr1101s0010, Medtr5g096650, Medtr0499s0020, Medtr5g073165, Medtr8g094635, Medtr1g105605, Medtr7g015400, Medtr3g062313, Medtr7g013590, Medtr8g086120, Medtr4g036215, Medtr2g037290, Medtr5g010630, Medtr1567s0010, Medtr2g005610, Medtr3g102950, Medtr7g053070, Medtr4g130730, Medtr7g037770, Medtr2g037130, Medtr5g026730, Medtr1g115250,
Medtr1592s0010, Medtr4g025370, Medtr8g076320, Medtr4g132185, Medtr2g028440, Medtr4g128580, Medtr1g116790, Medtr5g079130, Medtr2g094420, Medtr8g100135, Medtr7g035460, Medtr6g084330, Medtr3g093970, Medtr2g073160, Medtr3g107490, Medtr5g092060, Medtr6g049230, Medtr4g062480, Medtr8g027540, Medtr5g083050, Medtr1g041005, Medtr3g434770, Medtr2g104330, Medtr8g028220, Medtr7g099170,
Medtr5g057080, Medtr2g091010, Medtr8g037965, Medtr4g030780, Medtr7g098810, Medtr8g090320, Medtr8g093950, Medtr4g075050, Medtr8g069555, Medtr4g074470, Medtr4g078140, Medtr3g117730, Medtr8g067425, Medtr7g100680, Medtr8g054320, Medtr7g106100, Medtr4g051702, Medtr5g027030, Medtr4g036635, Medtr8g028555, Medtr5g092070, Medtr2g026930, Medtr2051s0010, Medtr4g094562, Medtr2g035310,
Medtr4g123950, Medtr7g450790, Medtr8g008930, Medtr5g087635, Medtr4g030790, Medtr5g016110, Medtr4g061860, Medtr2g041160, Medtr6g059370, Medtr2g040500, Medtr2g090165, Medtr2g035620, Medtr7g112380, Medtr1g114200, Medtr5g084070, Medtr7g025610, Medtr1g025900, Medtr0027s0010, Medtr4g009693, Medtr8g077150, Medtr6g015420, Medtr1g061730, Medtr4g036365, Medtr5g097610, Medtr1988s0010,
Medtr3g080400, Medtr1g067260, Medtr4g032460, Medtr6g046540, Medtr5g043705, Medtr1g113850, Medtr7g095350, Medtr2g090820, Medtr2g064220, Medtr8g086810, Medtr8g027750, Medtr8g015140, Medtr6g072080, Medtr5g036050, Medtr5g082000, Medtr3g086990, Medtr7g407000, Medtr2g060640, Medtr8g013040, Medtr4g119810, Medtr3g043750, Medtr1g021500, Medtr3g115960, Medtr3g007960, Medtr3g055740,
Medtr1g015510, Medtr6g066100, Medtr4g081730, Medtr0116s0030, Medtr4g010580, Medtr6g018600, Medtr7g056093, Medtr2g104760, Medtr1279s0010, Medtr8g088310, Medtr7g056717, Medtr4g104840, Medtr1g115260, Medtr4g070650, Medtr8g093450, Medtr5g015920, Medtr8g086020, Medtr0036s0280, Medtr8g085230, Medtr6g069300, Medtr0745s0010, Medtr3g052930, Medtr7g076820, Medtr4g039940, Medtr5g024210,
Medtr3g070250, Medtr4g112310, Medtr4g055803, Medtr4g088010, Medtr2g066010, Medtr3g062340, Medtr7g114170, Medtr1g114110, Medtr7g100560, Medtr1g064670, Medtr1g068728, Medtr3g047410, Medtr8g014290, Medtr3g009540, Medtr4g109560, Medtr6g004130, Medtr5g013910, Medtr5g057670, Medtr0840s0010, Medtr3g045440, Medtr7g077070, Medtr7g092710, Medtr0475s0020, Medtr8g442370, Medtr1g076340,
Medtr7g094070, Medtr4g074210, Medtr3g118310, Medtr8g463970, Medtr8g024690, Medtr4g094438, Medtr5g032340, Medtr4g125060, Medtr6g022580, Medtr3g014030, Medtr0294s0010, Medtr4g008640, Medtr3g027265, Medtr7g014250, Medtr4g113240, Medtr4g084870, Medtr7g094190, Medtr7g072690, Medtr0057s0080, Medtr1g031720, Medtr1g059810, Medtr5g055920, Medtr0352s0030, Medtr3g005530, Medtr8g083240,
Medtr8g103410, Medtr6g079450, Medtr4g060700, Medtr4g078505, Medtr7g116870, Medtr8g064890, Medtr0976s0010, Medtr4g020730, Medtr5g069430, Medtr7g051967, Medtr8g070780, Medtr5g076680, Medtr0794s0010, Medtr4g015500, Medtr1g008575, Medtr1976s0010, Medtr1g069405, Medtr4g045987, Medtr4g100550, Medtr7g052660, Medtr5g079060, Medtr4g036780, Medtr3g051430, Medtr8g077500, Medtr1591s0010,
Medtr3g082890, Medtr1g083600, Medtr7g023870, Medtr6g086270, Medtr7g034265, Medtr2g045080, Medtr4g132140, Medtr6g021970, Medtr2g450700, Medtr1g076560, Medtr7g093060, Medtr5g053610, Medtr1040s0010, Medtr1g031580, Medtr1g008090, Medtr6g078355, Medtr4g087380, Medtr8g071070, Medtr4g081310, Medtr4g034060, Medtr7g098930, Medtr2g426020, Medtr5g022460, Medtr3g054170, Medtr5g007610,
Medtr5g090950, Medtr2g021630, Medtr7g078760, Medtr1g025640, Medtr5g019420, Medtr8g030490, Medtr4g128005, Medtr6g018930, Medtr7g022600, Medtr2g105650, Medtr0663s0040, Medtr1g060410, Medtr1g492910, Medtr4g077190, Medtr3g049780, Medtr7g116290, Medtr7g039400, Medtr1g084180, Medtr1g095260, Medtr3g008800, Medtr7g033155, Medtr3g088545, Medtr1g089740, Medtr2g048970, Medtr4g103785,
Medtr7g451410, Medtr1g046870, Medtr7g033415, Medtr8g066245, Medtr2g022560, Medtr3g096620, Medtr2g033243, Medtr7g066950, Medtr3g011660, Medtr0723s0010, Medtr4g081480, Medtr3g047670, Medtr5g018490, Medtr2g016690, Medtr4g125400, Medtr3g463910, Medtr2g081250, Medtr3g077500, Medtr3g032660, Medtr3g467310, Medtr1g050130, Medtr0242s0010, Medtr5g095260, Medtr4g127970, Medtr4g035630,
Medtr7g007080, Medtr8g075470, Medtr8g468680, Medtr5g093560, Medtr6g022710, Medtr4g050250, Medtr2g075300, Medtr7g058500, Medtr5g089980, Medtr1g035890, Medtr3g104525, Medtr1g093070, Medtr2g090615, Medtr5g012650, Medtr6g048130, Medtr5g005470, Medtr8g098655, Medtr7g096950, Medtr5g068680, Medtr4g024865, Medtr2g099860, Medtr5g089180, Medtr4g130620, Medtr2g005820, Medtr8g099065,
Medtr2g078260, Medtr1g076750, Medtr4g007770, Medtr1g079220, Medtr3g104110, Medtr0291s0060, Medtr8g022600, Medtr7g025600, Medtr8g032540, Medtr4g052270, Medtr3g067880, Medtr2g005905, Medtr5g053650, Medtr3g083800, Medtr7g065910, Medtr7g108370, Medtr2g027820, Medtr4g128620, Medtr5g099240, Medtr1g038803, Medtr4g021765, Medtr4g119850, Medtr1g007060, Medtr1g069150, Medtr7g074260,
Medtr4g415340, Medtr4g053290, Medtr8g107370, Medtr3g053510, Medtr5g025470, Medtr8g035490, Medtr4g086470, Medtr3g102620, Medtr3g056500, Medtr7g113660, Medtr4g077760, Medtr7g016780, Medtr3g110700, Medtr6g477770, Medtr1735s0010, Medtr5g062120, Medtr0353s0020, Medtr8g015770, Medtr1g069015, Medtr1g104870, Medtr7g113340, Medtr4g088485, Medtr8g094820, Medtr7g073085, Medtr1g099825,
Medtr7g083750, Medtr5g033390, Medtr8g006230, Medtr1g052575, Medtr5g068540, Medtr8g094990, Medtr4g091280, Medtr4g065003, Medtr7g034625, Medtr3g062730, Medtr3g019920, Medtr5g038970, Medtr5g013650, Medtr8g042355, Medtr6g006740, Medtr8g030840, Medtr6g466060, Medtr3g081170, Medtr4g106480, Medtr4g027105, Medtr2g020070, Medtr4g024200, Medtr5g063750, Medtr8g104770, Medtr1g031710,
Medtr2g094960, Medtr8g042940, Medtr1g097140, Medtr8g461860, Medtr7g039320, Medtr7g093860, Medtr1g033360, Medtr3g099490, Medtr3g032700, Medtr6g053780, Medtr7g080960, Medtr5g080460, Medtr4g125320, Medtr1501s0010, Medtr8g010060, Medtr3g023440, Medtr0938s0010, Medtr4g112570, Medtr2152s0010, Medtr1g032040, Medtr8g446060, Medtr6g090270, Medtr3g060270, Medtr2g017955, Medtr6g083190,
Medtr1g113855, Medtr7g077840, Medtr6g033695, Medtr2g023920, Medtr4g121940, Medtr5g430730, Medtr3g029680, Medtr7g080480, Medtr2g020335, Medtr8g073550, Medtr3g111420, Medtr4g117620, Medtr8g089342, Medtr8g092630, Medtr4g107090, Medtr3g058670, Medtr1g042340, Medtr5g062430, Medtr4g104360, Medtr0353s0030, Medtr7g021080, Medtr2g018380, Medtr5g077340, Medtr8g066210, Medtr1g043030,
Medtr7g066680, Medtr8g014730, Medtr2g010190, Medtr8g007135, Medtr1g115185, Medtr8g432350, Medtr8g071300, Medtr0140s0050, Medtr8g014680, Medtr2g005100, Medtr4g070490, Medtr2g090690, Medtr0009s0500, Medtr7g056383, Medtr7g056420, Medtr8g446700, Medtr3g062480, Medtr1g074030, Medtr1g054565, Medtr0034s0190, Medtr4g007360, Medtr1g018280, Medtr3g061980, Medtr0981s0010, Medtr0116s0070
